Reactions with no subsystem in unclassified Agathobaculum (metagenomic species pangenome msp_1128) (part 1 of 2)
Subsystem of Gut microbiome atlas model msp_1128, a genome-scale metabolic model of unclassified Agathobaculum (metagenomic species pangenome msp_1128). It holds 294 reactions.

1. Triphosphate phosphohydrolase (rxn00106), EC 3.6.1.25, 3.6.1.1
   Phosphate + PPi -> H2O + Triphosphate  (cytosol)

2. ATP:polyphosphate phosphotransferase (rxn00104), EC 2.7.4.1
   ADP + H+ + Triphosphate -> ATP + PPi  (cytosol)

3. adenylate kinase (Inorganic triphosphate) (rxn10052), EC 2.7.4.3
   AMP + H+ + Triphosphate <-> ADP + PPi  (cytosol)

4. Adenosine 3',5'-bisphosphate 3'(2')-phosphohydrolase (rxn00137), EC 3.1.3.7
   H2O + Adenosine 3-5-bisphosphate -> Phosphate + AMP + H+  (cytosol)

5. S-Adenosyl-L-homocysteine aminohydrolase (rxn00142), EC 3.5.4.28
   NH3 + S-Inosyl-L-homocysteine -> H2O + S-Adenosyl-homocysteine + H+  (cytosol)

6. S-Adenosyl-L-methionine:uroporphyrin-III C-methyltransferase (rxn02776), EC 2.1.1.107
   2 S-Adenosyl-L-methionine + 2 H+ + Uroporphyrin III <-> 2 S-Adenosyl-homocysteine + Sirohydrochlorin  (cytosol)

7. S-adenosyl-L-methionine:cobalt-factor-II C20-methyltransferase (rxn04046), EC 2.1.1.151
   S-Adenosyl-L-methionine + Cobalt-precorrin 2 <-> S-Adenosyl-homocysteine + H+ + Cobalt-precorrin 3  (cytosol)

8. uroporphyrinogen methyltransferase (rxn09557), EC 2.1.1.107
   2 S-Adenosyl-L-methionine + UroporphyrinogenIII <-> 2 S-Adenosyl-homocysteine + 4 H+ + Sirohydrochlorin  (cytosol)

9. sirohydrochlorin ferrochelatase (rxn12221)
   Fe2+ + Sirohydrochlorin <-> 2 H+ + Siroheme  (cytosol)

10. Biomass_Bacteria
   54.613 H2O + 59.98 ATP + 0.001787 NAD + 4.5e-05 NADH + 0.000335 NADPH + 0.000112 NADP + 0.000168 CoA + 0.01128 NH3 + 0.000223 FAD + 0.000223 Pyridoxal phosphate + 0.000223 S-Adenosyl-L-methionine + 0.000279 Acetyl-CoA + 0.2557 L-Glutamate + 0.000223 Heme + 0.003008 Mn2+ + 0.5953 Glycine + 0.003008 Zn2+ + 0.4991 L-Alanine + 0.2091 GTP + 0.3334 L-Lysine + 0.2342 L-Aspartate + 0.000223 GSH + 0.00376 Sulfate + 0.2874 L-Arginine + 0.1298 CTP + 0.2557 L-Glutamine + 0.2097 L-Serine + 0.000223 TPP + 0.003008 Cu2+ + 0.1493 L-Methionine + 0.1401 UTP + 0.004512 Ca2+ + 0.05523 L-Tryptophan + 0.18 L-Phenylalanine + 0.134 L-Tyrosine + 3.1e-05 Malonyl-CoA + 9.8e-05 Succinyl-CoA + 0.08899 L-Cysteine + 0.000223 Tetrahydrofolate + 0.004512 Cl- + 0.4378 L-Leucine + 0.02481 dATP + 0.03327 Putrescine + 0.0921 L-Histidine + 0.000223 5-10-Methylenetetrahydrofolate + 0.2148 L-Proline + 0.2342 L-Asparagine + 0.003008 Co2+ + 0.4119 L-Valine + 0.2465 L-Threonine + 0.000223 10-Formyltetrahydrofolate + 0.000223 Chorismate + 0.000223 Riboflavin + 0.02561 dGTP + 0.007519 Mg + 0.006744 Spermidine + 0.2823 L-Isoleucine + 0.000223 5-Methyltetrahydrofolate + 0.02561 dCTP + 0.02481 TTP + 0.000223 Siroheme + 5.5e-05 Bactoprenyl diphosphate + 0.006767 Fe2+ + 0.006767 fe3 + 0.001345 two linked disacharide tripeptide murein units (uncrosslinked, middle of chain) + 0.000605 two disacharide linked murein units, tripeptide crosslinked tetrapeptide (A2pm->D-ala) (middle of chain) + 0.005381 two linked disacharide tetrapeptide murein units (uncrosslinked, middle of chain) + 0.005448 two disacharide linked murein units, tetrapeptide corsslinked tetrapeptide (A2pm->D-ala) (middle of chain) + 0.000673 three disacharide linked murein units (tetrapeptide crosslinked tetrapeptide (A2pm->D-ala) & tetrapeptide corsslinked tetrapeptide (A2pm->D-ala)) (middle of chain) -> 59.81 ADP + 58.8062 Phosphate + 0.7498 PPi + 59.81 H+ + Biomass  (cytosol)

11. Acetamide amidohydrolase (rxn00231), EC 3.5.1.4
   H2O + Acetamide -> NH3 + Acetate  (cytosol)

12. ATP:D-fructose 6-phosphotransferase (rxn00547), EC 2.7.1.1, 2.7.1.4
   ATP + D-Fructose -> ADP + D-fructose-6-phosphate  (cytosol)

13. Pyrophosphate:D-fructose-6-phosphate 1-phosphotransferase (rxn00551), EC 2.7.1.90
   PPi + D-fructose-6-phosphate -> Phosphate + H+ + D-fructose-1,6-bisphosphate  (cytosol)

14. CTP:D-fructose-6-phosphate 1-phosphotransferase (rxn00554), EC 2.7.1.11
   CTP + D-fructose-6-phosphate -> CDP + D-fructose-1,6-bisphosphate  (cytosol)

15. CTP:pyruvate O2-phosphotransferase (rxn00411), EC 2.7.1.40
   Phosphoenolpyruvate + CDP -> Pyruvate + CTP  (cytosol)

16. L-2,4-Diaminobutanoate:pyruvate aminotransferase (rxn01645), EC 2.6.1.46
   Pyruvate + L-2,4-Diaminobutyrate <-> L-Alanine + L-Aspartate4-semialdehyde  (cytosol)

17. N-Acetylmuramoyl-Ala amidohydrolase (rxn02875), EC 3.5.1.28
   H2O + N-Acetylmuramoyl-Ala <-> L-Alanine + N-Acetyl-D-muramoate  (cytosol)

18. N-Acetylmuramoyl-Ala amidohydrolase (rxn14346), EC 3.5.1.28
   H2O + N-Acetylmuramoyl-Ala <-> L-Alanine + N-Acetylmuramate  (cytosol)

19. 2-Acetolactate pyruvate-lyase (carboxylating) (rxn02185), EC 2.2.1.6
   TPP + ALCTT <-> Pyruvate + 2-Hydroxyethyl-ThPP  (cytosol)

20. rxn05938, EC 1.2.7.1
   CoA + Pyruvate + Oxidizedferredoxin -> CO2 + Acetyl-CoA + H+ + Reducedferredoxin  (cytosol)

21. Acetyl-CoA:carbon-dioxide ligase (ADP-forming) (rxn06673), EC 6.4.1.2
   Acetyl-CoA + Carboxybiotin-carboxyl-carrier protein -> Malonyl-CoA + Holo-[carboxylase]  (cytosol)

22. biotin-carboxyl-carrier-protein:carbon-dioxide ligase (ADP-forming) (rxn06672), EC 6.3.4.14
   ATP + H2CO3 + Holo-[carboxylase] <-> ADP + Phosphate + H+ + Carboxybiotin-carboxyl-carrier protein  (cytosol)

23. acetyl-CoA:phosphinothricin N-acetyltransferase (rxn14279), EC 2.3.1.183
   Acetyl-CoA + Phosphinothricin <-> CoA + N-Acetylphinothricin  (cytosol)

24. Ferredoxin:NADP+ oxidoreductase (rxn05937), EC 1.18.1.2
   NADP + H+ + Reducedferredoxin <-> NADPH + Oxidizedferredoxin  (cytosol)

25. Reduced ferredoxin:H+ oxidoreductase (rxn05759), EC 1.12.7.2
   2 Oxidizedferredoxin + H2 -> 2 H+ + 2 Reducedferredoxin  (cytosol)

26. 2-oxoglutarate synthase (rev) (rxn05939), EC 1.2.7.3
   CO2 + H+ + Succinyl-CoA + Reducedferredoxin <-> CoA + 2-Oxoglutarate + Oxidizedferredoxin  (cytosol)

27. 4-Hydroxy-L-glutamate:2-oxoglutarate aminotransferase (rxn02339), EC 2.6.1.23, 2.6.1.1
   2-Oxoglutarate + 4-Hydroxy-L-glutamate <-> L-Glutamate + 4-Hydroxy-2-oxoglutarate  (cytosol)

28. 10-Formyltetrahydrofolate:L-glutamate ligase (ADP-forming) (rxn01210), EC 6.3.2.12, 6.3.2.17
   ATP + L-Glutamate + 10-Formyltetrahydrofolate -> ADP + Phosphate + H+ + 10-Formyl-THF-L-glutamate  (cytosol)

29. 10-Formyltetrahydrofolyl L-glutamate:L-glutamate gamma-ligase (rxn06882), EC 6.3.2.17
   ATP + L-Glutamate + 10-Formyl-THF-L-glutamate -> ADP + Phosphate + H+ + 10-Formyl-THF-polyglutamate  (cytosol)

30. D-Lysine:2-oxoglutarate aminotransferase (rxn11943), EC 2.6.1.21
   2-Oxoglutarate + D-Lysine <-> L-Glutamate + 2-Oxo-6-aminocaproate  (cytosol)

31. rxn11732, EC 1.1.1.95
   NADH + 2-Oxoglutarate + H+ -> NAD + 2-Hydroxyglutarate  (cytosol)

32. 2-oxobutanoate:ferredoxin 2-oxidoreductase (CoA-propionylating) (rxn05940), EC 1.2.7.1, 1.2.7.2
   CoA + 2-Oxobutyrate + Oxidizedferredoxin <-> CO2 + H+ + Propionyl-CoA + Reducedferredoxin  (cytosol)

33. Ferredoxin:NAD oxidoreductase (rxn06990), EC 1.18.1.3
   NADH + Oxidizedferredoxin -> NAD + H+ + Reducedferredoxin  (cytosol)

34. Phosphoenolpyruvate:protein-L-histidine N-pros-phosphotransferase (rxn06200), EC 2.7.3.9
   Pyruvate + H+ + Protein N-pros-phosphohistidine -> Phosphoenolpyruvate + Protein histidine  (cytosol)

35. UTP:pyruvate O2-phosphotransferase (rxn00460), EC 2.7.1.40
   UDP + Phosphoenolpyruvate -> Pyruvate + UTP  (cytosol)

36. PDH2 (rxn10951), EC 1.2.7.1
   CoA + Pyruvate + FMN + H+ -> CO2 + Acetyl-CoA + FMNH2  (cytosol)

37. TMDSf (rxn11007), EC 2.1.1.45
   5-10-Methylenetetrahydrofolate + dUMP + FMNH2 <-> FMN + Tetrahydrofolate + dTMP  (cytosol)

38. rxn90004, EC 2.7.1.40
   Pyruvate + dCTP <-> Phosphoenolpyruvate + dCDP  (cytosol)

39. ITP:pyruvate O2-phosphotransferase (rxn00517), EC 2.7.1.40
   Phosphoenolpyruvate + IDP -> Pyruvate + ITP  (cytosol)

40. rxn90005, EC 2.7.1.40
   Pyruvate + TTP <-> Phosphoenolpyruvate + dTDP  (cytosol)

41. ITP:D-fructose-6-phosphate 1-phosphotransferase (rxn00557), EC 2.7.1.11
   ITP + D-fructose-6-phosphate -> IDP + D-fructose-1,6-bisphosphate  (cytosol)

42. adentylate kinase (ITP) (rxn08067), EC 2.7.4.3
   AMP + ITP <-> ADP + IDP  (cytosol)

43. ITP:Sedoheptulose 7-phosphate 1-phosphotransferase (rxn01348), EC 2.7.1.11
   ITP + Sedoheptulose7-phosphate -> IDP + Sedoheptulose 1,7-bisphosphate  (cytosol)

44. UTP:D-fructose-6-phosphate 1-phosphotransferase (rxn00556), EC 2.7.1.11
   UTP + D-fructose-6-phosphate -> UDP + D-fructose-1,6-bisphosphate  (cytosol)

45. UTP:Sedoheptulose 7-phosphate 1-phosphotransferase (rxn01347), EC 2.7.1.11
   UTP + Sedoheptulose7-phosphate -> UDP + Sedoheptulose 1,7-bisphosphate  (cytosol)

46. mevalonate kinase (utp) (rxn09614), EC 2.7.1.36
   UTP + Mevalonic acid -> UDP + 5-phosphomevalonate  (cytosol)

47. (S)-2-Aceto-2-hydroxybutanoate pyruvate-lyase (carboxylating) (rxn03194), EC 2.2.1.6
   2-Oxobutyrate + 2-Hydroxyethyl-ThPP -> TPP + 2-Aceto-2-hydroxybutanoate  (cytosol)

48. D-xylulose-5-phosphate:thiamin diphosphate (rxn04676), EC 2.2.1.1, 2.2.1.3
   TPP + D-Xylulose5-phosphate <-> Glyceraldehyde3-phosphate + 2-(1,2-Dihydroxyethyl)-TPP  (cytosol)

49. D-Sedoheptulose-7-phosphate:thiamin diphosphate (rxn04678), EC 2.2.1.1
   TPP + Sedoheptulose7-phosphate <-> ribose-5-phosphate + 2-(1,2-Dihydroxyethyl)-TPP  (cytosol)

50. CTP:Sedoheptulose 7-phosphate 1-phosphotransferase (rxn01346), EC 2.7.1.11
   CTP + Sedoheptulose7-phosphate -> CDP + Sedoheptulose 1,7-bisphosphate  (cytosol)

51. CDP-diacylglycerol synthetase (n-C12:0) (rxn08306), EC 2.7.7.41
   CTP + 1,2-didodecanoyl-sn-glycerol 3-phosphate <-> PPi + CDP-1,2-didodecanoylglycerol  (cytosol)

52. CDP-diacylglycerol synthetase (n-C14:0) (rxn08307), EC 2.7.7.41
   CTP + 1,2-ditetradecanoyl-sn-glycerol 3-phosphate <-> PPi + CDP-1,2-ditetradecanoylglycerol  (cytosol)

53. CDP-diacylglycerol synthetase (n-C14:1) (rxn08308), EC 2.7.7.41
   CTP + 1,2-ditetradec-7-enoyl-sn-glycerol 3-phosphate <-> PPi + CDP-1,2-ditetradec-7-enoylglycerol  (cytosol)

54. CDP-diacylglycerol synthetase (n-C16:0) (rxn08309), EC 2.7.7.41
   CTP + 1,2-dihexadecanoyl-sn-glycerol 3-phosphate <-> PPi + CDP-1,2-dihexadecanoylglycerol  (cytosol)

55. CDP-diacylglycerol synthetase (n-C16:1) (rxn08310), EC 2.7.7.41
   CTP + 1,2-dihexadec-9-enoyl-sn-glycerol 3-phosphate <-> PPi + CDP-1,2-dihexadec-9-enoylglycerol  (cytosol)

56. CDP-diacylglycerol synthetase (n-C18:0) (rxn08311), EC 2.7.7.41
   CTP + 1,2-dioctadecanoyl-sn-glycerol 3-phosphate <-> PPi + CDP-1,2-dioctadecanoylglycerol  (cytosol)

57. CDP-diacylglycerol synthetase (n-C18:1) (rxn08312), EC 2.7.7.41
   CTP + 1,2-dioctadec-11-enoyl-sn-glycerol 3-phosphate <-> PPi + CDP-1,2-dioctadec-11-enoylglycerol  (cytosol)

58. ribonucleoside-triphosphate reductase (CTP) (flavodoxin) (rxn09237)
   CTP + flavodoxin (reduced) <-> H2O + dCTP + flavodoxin (oxidized)  (cytosol)

59. flavodoxin reductase (NADPH) (rxn08519), EC 1.18.1.2
   NADPH + H+ + flavodoxin (oxidized) <-> NADP + flavodoxin (reduced)  (cytosol)

60. ribonucleoside-triphosphate reductase (ATP) (flavodoxin) (rxn09235)
   ATP + flavodoxin (reduced) <-> H2O + dATP + flavodoxin (oxidized)  (cytosol)

61. rxn90003, EC 2.7.2.3
   H+ + dATP + 3-Phosphoglycerate <-> dADP + 1,3-Bisphospho-D-glycerate  (cytosol)

62. rxn90002, EC 2.7.2.3
   H+ + 3-Phosphoglycerate + dGTP <-> 1,3-Bisphospho-D-glycerate + dGDP  (cytosol)

63. phosphopantothenate-cysteine ligase (rxn10003), EC 6.3.2.5
   CTP + L-Cysteine + 4-phosphopantothenate -> Phosphate + H+ + CDP + (R)-4'-Phosphopantothenoyl-L-cysteine  (cytosol)

64. isoheptadecanoyl-phosphatidate cytidylyltransferase (rxn10220), EC 2.7.7.41
   CTP + 1,2-diisoheptadecanoyl-sn-glycerol 3-phosphate <-> PPi + CDP-1,2-diisoheptadecanoylglycerol  (cytosol)

65. anteisoheptadecanoyl-phosphatidate cytidylyltransferase (rxn10221), EC 2.7.7.41
   CTP + 1,2-dianteisoheptadecanoyl-sn-glycerol 3-phosphate <-> PPi + CDP-1,2-dianteisoheptadecanoylglycerol  (cytosol)

66. isotetradecanoyl-phosphatidate cytidylyltransferase (rxn10222), EC 2.7.7.41
   CTP + 1,2-diisotetradecanoyl-sn-glycerol 3-phosphate <-> PPi + CDP-1,2-diisotetradecanoylglycerol  (cytosol)

67. isopentadecanoyl-phosphatidate cytidylyltransferase (rxn10223), EC 2.7.7.41
   CTP + 1,2-diisopentadecanoyl-sn-glycerol 3-phosphate <-> PPi + CDP-1,2-diisopentadecanoylglycerol  (cytosol)

68. anteisopentadecanoyl-phosphatidate cytidylyltransferase (rxn10224), EC 2.7.7.41
   CTP + 1,2-dianteisopentadecanoyl-sn-glycerol 3-phosphate <-> PPi + CDP-1,2-dianteisopentadecanoylglycerol  (cytosol)

69. isohexadecanoyl-phosphatidate cytidylyltransferase (rxn10225), EC 2.7.7.41
   CTP + 1,2-diisohexadecanoyl-sn-glycerol 3-phosphate <-> PPi + CDP-1,2-diisohexadecanoylglycerol  (cytosol)

70. D-Glucose-6-phosphate ketol-isomerase (rxn00558), EC 5.3.1.9
   D-glucose-6-phosphate <-> D-fructose-6-phosphate  (cytosol)

71. trans-1,2-dihydrobenzene-1,2-diol:NADP+ oxidoreductase (rxn00585), EC 1.3.1.20
   NADP + trans-1,2-Dihydrobenzene-1,2-diol -> NADPH + H+ + Catechol  (cytosol)

72. Glycerophosphodiester glycerophosphohydrolase (rxn00622), EC 3.1.4.46
   H2O + Glycerophosphodiester -> Alcohol + Glycerol-3-phosphate  (cytosol)

73. G3POA_BS (rxn05269), EC 2.3.1.15
   Glycerol-3-phosphate + 0.1 Palmitoyl-CoA + 0.03 strcoa + 0.03 Myristoyl-CoA + 0.07 fa11coa + 0.17 fa12coa + 0.01 fa1coa + 0.2 fa3coa + 0.34 fa4coa + 0.05 fa6coa <-> CoA + 0.01 1ag3p_BS  (cytosol)

74. glycerol-3-phosphate O-acyltransferase (rxn10410), EC 2.3.1.15
   Glycerol-3-phosphate + 0.1 Palmitoyl-CoA + 0.03 strcoa + 0.03 Myristoyl-CoA + 0.07 Iso-C17:0 CoA + 0.17 Anteiso-C17:0 CoA + 0.01 Iso-C14:0 CoA + 0.2 Iso-C15:0 CoA + 0.34 Anteiso-C15:0 CoA + 0.05 Iso-C16:0 CoA <-> CoA + 0.01 1ag3p_BS  (cytosol)

75. glycerol-3-phosphate acyltransferase (C12:0) (rxn08546), EC 2.3.1.15
   Glycerol-3-phosphate + Dodecanoyl-ACP -> ACP + 1-dodecanoyl-sn-glycerol 3-phosphate  (cytosol)

76. glycerol-3-phosphate acyltransferase (C14:1) (rxn08548), EC 2.3.1.15
   Glycerol-3-phosphate + Tetradecenoyl-ACP <-> ACP + 1-tetradec-7-enoyl-sn-glycerol 3-phosphate  (cytosol)

77. glycerol-3-phosphate acyltransferase (C18:1) (rxn08552), EC 2.3.1.15
   Glycerol-3-phosphate + Octadecenoyl-ACP <-> ACP + 1-octadec-11-enoyl-sn-glycerol 3-phosphate  (cytosol)

78. Lysophospholipase L1 (2-acylglycerophosphotidate, n-C18:1) (periplasm) (rxn08802), EC 3.1.1.5
   H2O + 1-octadec-11-enoyl-sn-glycerol 3-phosphate -> H+ + Glycerol-3-phosphate + octadecenoate  (cytosol)

79. glycerol-3-phosphate acyltransferase (C14:0) (rxn08547), EC 2.3.1.15
   Glycerol-3-phosphate + Myristoyl-ACP -> ACP + 1-tetradecanoyl-sn-glycerol 3-phosphate  (cytosol)

80. Lysophospholipase L1 (2-acylglycerophosphotidate, n-C14:0) (periplasm) (rxn08797), EC 3.1.1.5
   H2O + 1-tetradecanoyl-sn-glycerol 3-phosphate -> H+ + Glycerol-3-phosphate + Myristic acid  (cytosol)

81. glycerol-3-phosphate acyltransferase (C16:0) (rxn08549), EC 2.3.1.15
   Glycerol-3-phosphate + Palmitoyl-ACP -> ACP + 1-hexadecanoyl-sn-glycerol 3-phosphate  (cytosol)

82. Lysophospholipase L1 (2-acylglycerophosphotidate, n-C16:0) (periplasm) (rxn08799), EC 3.1.1.5
   H2O + 1-hexadecanoyl-sn-glycerol 3-phosphate -> H+ + Glycerol-3-phosphate + Palmitate  (cytosol)

83. glycerol-3-phosphate acyltransferase (C16:1) (rxn08550), EC 2.3.1.15
   Glycerol-3-phosphate + Hexadecenoyl-ACP -> ACP + 1-hexadec-9-enoyl-sn-glycerol 3-phosphate  (cytosol)

84. Lysophospholipase L1 (2-acylglycerophosphotidate, n-C16:1) (periplasm) (rxn08800), EC 3.1.1.5
   H2O + 1-hexadec-9-enoyl-sn-glycerol 3-phosphate -> H+ + Glycerol-3-phosphate + hexadecenoate  (cytosol)

85. glycerol-3-phosphate acyltransferase (C18:0) (rxn08551), EC 2.3.1.15
   Glycerol-3-phosphate + Octadecanoyl-ACP -> ACP + 1-octadecanoyl-sn-glycerol 3-phosphate  (cytosol)

86. Lysophospholipase L1 (2-acylglycerophosphotidate, n-C18:0) (periplasm) (rxn08801), EC 3.1.1.5
   H2O + 1-octadecanoyl-sn-glycerol 3-phosphate -> H+ + Glycerol-3-phosphate + ocdca  (cytosol)

87. palmitoyl-glycerol-3-phosphate O-acyltransferase (rxn10202), EC 2.3.1.15
   Glycerol-3-phosphate + Palmitoyl-CoA -> CoA + 1-hexadecanoyl-sn-glycerol 3-phosphate  (cytosol)

88. myristoyl-glycerol-3-phosphate O-acyltransferase (rxn10203), EC 2.3.1.15
   Glycerol-3-phosphate + Myristoyl-CoA -> CoA + 1-tetradecanoyl-sn-glycerol 3-phosphate  (cytosol)

89. isoheptadecanoyl-glycerol-3-phosphate O-acyltransferase (rxn10205), EC 2.3.1.15
   Glycerol-3-phosphate + fa11coa -> CoA + 1-isoheptadecanoyl-sn-glycerol 3-phosphate  (cytosol)

90. anteisoheptadecanoyl-glycerol-3-phosphate O-acyltransferase (rxn10206), EC 2.3.1.15
   Glycerol-3-phosphate + fa12coa -> CoA + 1-anteisoheptadecanoyl-sn-glycerol 3-phosphate  (cytosol)

91. isotetradecanoyl-glycerol-3-phosphate O-acyltransferase (rxn10207), EC 2.3.1.15
   Glycerol-3-phosphate + fa1coa -> CoA + 1-isotetradecanoyl-sn-glycerol 3-phosphate  (cytosol)

92. isopentadecanoyl-glycerol-3-phosphate O-acyltransferase (rxn10208), EC 2.3.1.15
   Glycerol-3-phosphate + fa3coa -> CoA + 1-isopentadecanoyl-sn-glycerol 3-phosphate  (cytosol)

93. anteisopentadecanoyl-glycerol-3-phosphate O-acyltransferase (rxn10209), EC 2.3.1.15
   Glycerol-3-phosphate + fa4coa -> CoA + 1-anteisopentadecanoyl-sn-glycerol 3-phosphate  (cytosol)

94. isohexadecanoyl-glycerol-3-phosphate O-acyltransferase (rxn10210), EC 2.3.1.15
   Glycerol-3-phosphate + fa6coa -> CoA + 1-isohexadecanoyl-sn-glycerol 3-phosphate  (cytosol)

95. fatty-acid-CoA ligase (octadecanoate transport via vectoral Co-A coupling) (rxn08454), EC 6.2.1.3
   ATP + CoA + H+ + ocdca -> PPi + AMP + strcoa  (cytosol)

96. fatty-acid-CoA ligase (hexadecenoate transport via vectoral Co-A coupling) (rxn08453), EC 6.2.1.3
   ATP + CoA + H+ + hexadecenoate -> PPi + AMP + Hexadecenoyl-CoA  (cytosol)

97. fatty-acid-CoA ligase (octadecenoate transport via vectoral Co-A coupling) (rxn08455), EC 6.2.1.3
   ATP + CoA + H+ + octadecenoate -> PPi + AMP + Octadecenoyl-CoA  (cytosol)

98. Lysophospholipase L1 (2-acylglycerophosphotidate, n-C14:1) (periplasm) (rxn08798), EC 3.1.1.5
   H2O + 1-tetradec-7-enoyl-sn-glycerol 3-phosphate -> H+ + Glycerol-3-phosphate + tetradecenoate  (cytosol)

99. fatty-acid-CoA ligase (tetradecenoate transport via vectoral Co-A coupling) (rxn08451), EC 6.2.1.3
   ATP + CoA + H+ + tetradecenoate -> PPi + AMP + Tetradecenoyl-CoA  (cytosol)

100. Lysophospholipase L1 (2-acylglycerophosphotidate, n-C12:0) (periplasm) (rxn08796), EC 3.1.1.5
   H2O + 1-dodecanoyl-sn-glycerol 3-phosphate -> H+ + Glycerol-3-phosphate + ddca  (cytosol)

101. fatty-acid-CoA ligase (dodecanoate transport via vectoral Co-A coupling) (rxn08449), EC 6.2.1.3
   ATP + CoA + H+ + ddca -> PPi + AMP + Lauroyl-CoA  (cytosol)

102. Glycerone phosphate phosphohydrolase (alkaline optimum) (rxn00743), EC 3.1.3.1
   H2O + Glycerone-phosphate -> Phosphate + H+ + Glycerone  (cytosol)

103. sn-Glycero-3-phospho-1-inositol glycerophosphohydrolase (rxn00889), EC 3.1.4.44, 3.1.4.46
   H2O + sn-glycero-3-Phospho-1-inositol -> Glycerol-3-phosphate + L-Inositol  (cytosol)

104. 5-Methyltetrahyfrofolate:(acceptor) oxidoreductase (rxn00909), EC 1.5.1.20, 1.7.99.5
   5-10-Methylenetetrahydrofolate + FADH2 <-> FAD + 5-Methyltetrahydrofolate  (cytosol)

105. S-(5-deoxy-D-ribos-5-yl)-L-homocysteine homocysteine-lyase (rxn00955), EC 4.4.1.21
   H2O + S-Ribosylhomocysteine -> D-Ribose + Homocysteine  (cytosol)

106. citrate hydro-lyase (rxn00973), EC 4.2.1.3
   Citrate <-> Isocitrate  (cytosol)

107. butanoate:NAD+ delta2-oxidoreductase (rxn01237), EC 1.3.1.31
   NADH + H+ + 2-Butenoate -> NAD + Butyrate  (cytosol)

108. Shikimate:NADP+ 5-oxidoreductase (rxn01741), EC 1.1.1.25
   NADPH + H+ + 5-Dehydroshikimate -> NADP + Shikimate  (cytosol)

109. 2-Acyl-sn-glycero-3-phosphocholine acylhydrolase (rxn01982), EC 3.1.1.5
   H2O + 3-Lysolecithin -> Carboxylic acid + H+ + Glycerophosphocholine  (cytosol)

110. dTDPglucose 4-epimerase (rxn02138), EC 5.1.3.2
   dTDPglucose <-> dTDP-galactose  (cytosol)

111. 3'-Ribonucleotide phosphohydrolase (rxn02195), EC 3.1.3.6
   H2O + 3'-Ribonucleotide -> Phosphate + H+ + Ribonucleoside  (cytosol)

112. Nucleoside-2',3'-cyclic-phosphate 3'-nucleotidohydrolase (rxn02454), EC 3.1.4.16
   H2O + 2',3'-Cyclic nucleotide -> Nucleoside 3'-phosphate  (cytosol)

113. Trihexosylceramide N-acetylhexosaminohydrolase (rxn02922), EC 3.2.1.52
   H2O + Globoside -> N-Acetyl-D-chondrosamine + Trihexosylceramide  (cytosol)

114. (S)-4-Amino-5-oxopentanoate:NADP+ 5-oxidoreductase (rxn02990), EC 1.2.1.41
   NADP + Phosphate + L-Glutamate1-semialdehyde <-> NADPH + L-Glutamyl 1-phosphate  (cytosol)

115. 1-(1-Alkenyl)-sn-glycero-3-phosphocholine acylhydrolase (rxn03102), EC 3.1.1.5
   H2O + 1-Alkenylglycerophosphocholine -> H+ + Glycerophosphocholine + Alkenate  (cytosol)

116. dTDP-6-deoxy-L-mannose:NADP+ 4-oxidoreductase (rxn03269), EC 1.1.1.133
   NADPH + H+ + GDP-4-oxo-L-rhamnose -> NADP + GDP-L-rhamnose  (cytosol)

117. rxn03282, EC 1.1.1.1
   NAD + 5beta-Cholestane-3alpha,7alpha,26-triol <-> NADH + H+ + 3alpha,7alpha-Dihydroxy-5beta-cholestan-26-al  (cytosol)

118. Selenocystathionine Lysteine-lyase (deaminating) (rxn03374), EC 4.4.1.1
   H2O + Selenocystathionine <-> NH3 + 2-Oxobutyrate + Selenocysteine  (cytosol)

119. Undecaprenyl-diphospho-N-acetylmuramoyl-(N-acetylglucosamine)- (rxn03409), EC 6.3.1.2
   ATP + NH3 + Undecaprenyl-diphospho-N-acetylmuramoyl--N-acetylglucosamine-L-ala-D-glu-meso-2-6-diaminopimeloyl-D-ala-D-ala -> ADP + Phosphate + H+ + Undecaprenyl-diphospho-N-acetylmuramoyl-(N-acetylglucosamine)-L-alanyl-D-glutaminyl-meso-2,6-diaminopimeloyl-D-alanyl-D-alanine  (cytosol)

120. Acylneuraminyl hydrolase (rxn03465), EC 3.2.1.18
   H2O + GQ1 -> Neu5Ac + GT1b  (cytosol)

121. rxn03467, EC 3.2.1.18
   H2O + GT1b -> Neu5Ac + GD1b  (cytosol)

122. rxn03548, EC 1.1.1.1
   trans-3-Chloro-2-propene-1-ol -> 2 H+ + 3-Chloroallyl aldehyde  (cytosol)

123. rxn03549, EC 1.1.1.1
   cis-3-Chloro-2-propene-1-ol -> 2 H+ + 3-Chloroallyl aldehyde  (cytosol)

124. trans-hexaprenyltranstransferase (rxn03891), EC 2.5.1.30
   Isopentenyldiphosphate + all-trans-Hexaprenyl diphosphate -> PPi + all-trans-Heptaprenyl diphosphate  (cytosol)

125. UDPMurAc(oyl-L-Ala-D-gamma-Glu-L-Lys-D-Ala-D-Ala):undecaprenyl- (rxn03902), EC 2.7.8.13
   Undecaprenylphosphate + UDP-N-acetylmuramoyl-L-alanyl-D-glutamyl-L-lysyl-D-alanyl-D-alanine <-> UMP + N-acetylmuramoyl-L-alanyl-D-glutamyl-L-lysyl-D-alanyl-D-alanine-diphosphoundecaprenol  (cytosol)

126. UDP-N-acetylglucosamine-N-acetylmuramyl-(pentapeptide)pyrophosphoryl-undecaprenol N-acetylglucosamine transferase (rxn03405), EC 2.4.1.227
   UDP-N-acetylglucosamine + N-acetylmuramoyl-L-alanyl-D-glutamyl-L-lysyl-D-alanyl-D-alanine-diphosphoundecaprenol <-> UDP + Undecaprenyl-diphospho-N-acetylmuramoyl-(N-acetylglucosamine)-L-alanyl-D-glutamyl-L-lysyl-D-alanyl-D-alanine  (cytosol)

127. Undecaprenyl-diphospho-N-acetylmuramoyl-(N-acetylglucosamine)- (rxn03406), EC 6.3.1.2
   ATP + NH3 + Undecaprenyl-diphospho-N-acetylmuramoyl-(N-acetylglucosamine)-L-alanyl-D-glutamyl-L-lysyl-D-alanyl-D-alanine -> ADP + Phosphate + H+ + Undecaprenyl-diphospho-N-acetylmuramoyl-(N-acetylglucosamine)-L-alanyl-D-glutaminyl-L-lysyl-D-alanyl-D-alanine  (cytosol)

128. (R)-2-Hydroxyacid:NADP+ oxidoreductase (rxn03964), EC 1.1.1.272
   NADP + (S)-3-Sulfolactate <-> NADPH + H+ + 3-Sulfopyruvate  (cytosol)

129. 3-sulfolactate:NAD+ oxidoreductase (rxn14302), EC 1.1.1.272
   NADH + H+ + 3-Sulfopyruvate <-> NAD + 3-Sulfolactate  (cytosol)

130. nitric oxide, NAD(P)H2:oxygen oxidoreductase (rxn03990), EC 1.14.12.17
   NADH + 2 O2 + 2 NO -> NAD + H+ + 2 Nitrate  (cytosol)

131. nitric oxide, NADPH2:oxygen oxidoreductase (rxn03991), EC 1.14.12.17
   NADPH + 2 O2 + 2 NO -> NADP + H+ + 2 Nitrate  (cytosol)

132. di-trans,poly-cis-decaprenyl-diphosphate:isopentenyl-diphosphate (rxn05030), EC 2.5.1.31
   Isopentenyldiphosphate + all trans Decaprenyl diphosphate -> PPi + Bactoprenyl diphosphate  (cytosol)

133. murein polymerizing transglycosylase 2 (three linked units) (rxn08958)
   Undecaprenyl-diphospho-N-acetylmuramoyl--N-acetylglucosamine-L-ala-D-glu-meso-2-6-diaminopimeloyl-D-ala-D-ala + two linked disacharide pentapeptide murein units (uncrosslinked, middle of chain) <-> Bactoprenyl diphosphate + three linked disacharide pentapeptide murein units (uncrosslinked, middle of chain)  (cytosol)

134. murein crosslinking transpeptidase 1A:(A2pm->D-ala) (periplasm) (rxn08889)
   three linked disacharide pentapeptide murein units (uncrosslinked, middle of chain) <-> 2 D-Alanine + three disacharide linked murein units (pentapeptide crosslinked tetrapeptide (A2pm->D-ala) tetrapeptide corsslinked tetrapeptide (A2pm->D-ala)) (middle of chain)  (cytosol)

135. murein D,D-carboxypeptidase (murein5px4p) (periplasm) (rxn08890), EC 3.4.16.4
   H2O + two disacharide linked murein units, pentapeptide crosslinked tetrapeptide (A2pm->D-ala) (middle of chain) <-> D-Alanine + two disacharide linked murein units, tetrapeptide corsslinked tetrapeptide (A2pm->D-ala) (middle of chain)  (cytosol)

136. murein D,D-carboxypeptidase (murein5px4px4p) (periplasm) (rxn08891), EC 3.4.16.4
   H2O + three disacharide linked murein units (pentapeptide crosslinked tetrapeptide (A2pm->D-ala) tetrapeptide corsslinked tetrapeptide (A2pm->D-ala)) (middle of chain) <-> D-Alanine + three disacharide linked murein units (tetrapeptide crosslinked tetrapeptide (A2pm->D-ala) & tetrapeptide corsslinked tetrapeptide (A2pm->D-ala)) (middle of chain)  (cytosol)

137. murein D,D-carboxypeptidase (murein5p5p) (periplasm) (rxn08892), EC 3.4.16.4
   H2O + two linked disacharide pentapeptide murein units (uncrosslinked, middle of chain) <-> D-Alanine + two linked disacharide pentapeptide and tetrapeptide murein units (uncrosslinked, middle of chain)  (cytosol)

138. murein D,D-carboxypeptidase (murein5p4p) (periplasm) (rxn08893), EC 3.4.16.4
   H2O + two linked disacharide pentapeptide and tetrapeptide murein units (uncrosslinked, middle of chain) <-> D-Alanine + two linked disacharide tetrapeptide murein units (uncrosslinked, middle of chain)  (cytosol)

139. murein D,D-carboxypeptidase (murein5p3p) (periplasm) (rxn08894), EC 3.4.16.4
   H2O + two linked disacharide pentapeptide and tripeptide murein units (uncrosslinked, middle of chain) <-> D-Alanine + two linked disacharide tetrapeptide and tripeptide murein units (uncrosslinked, middle of chain)  (cytosol)